Glycosaminoglycan degradation - Lolium rigidum (rigid ryegrass)
KEGG pathway lrd00531
Organism: Lolium rigidum (rigid ryegrass) (Eukaryotes > Plants > Monocots > Grass family)
Derived from the reference map by orthology, which does not show that the pathway is active here.
Class: Metabolism > Glycan biosynthesis and metabolism

Keratan sulfate degradation (module M00079, partly present)
Step 1: Keratan sulfate => (Gal)2 (GlcNAc)2 (S)3. Reaction R07805. No gene is listed for this step.
Step 2: (Gal)2 (GlcNAc)2 (S)3 => (Gal)2 (GlcNAc)2 (S)2. Reaction R07806. No gene is listed for this step.
Step 3: (Gal)2 (GlcNAc)2 (S)2 => (Gal)1 (GlcNAc)2 (S)2. G01977 + H2O <=> G13073 + D-Galactose (R07807, EC 3.2.1.23). Catalysed by beta-galactosidase: 124707230.
Step 4: (Gal)1 (GlcNAc)2 (S)2 => (Gal)1 (GlcNAc)2 (S)1. Reaction R07808. No gene is listed for this step.
Step 5: (Gal)1 (GlcNAc)2 (S)1 => (Gal)1 (GlcNAc)1 (S)1. G13074 + H2O <=> G01391 + N-Acetyl-D-glucosamine (R07809, EC 3.2.1.52). Catalysed by hexosaminidase: 124670264, 124706939.
* Alternative to steps 4-5: (Gal)1 (GlcNAc)2 (S)2 => (Gal)1 (GlcNAc)1 (S)1. G13073 + H2O <=> G01391 + N-Acetyl-D-glucosamine 6-sulfate (R07810, EC 3.2.1.52). Catalysed by hexosaminidase: 124670264, 124706939.

Further reactions
* (GlcA)2 (GlcNAc)2 (S)2 => (GlcA)2 (GlcNAc)1 (S)2. G13038 + H2O <=> G13039 + N-Acetyl-D-glucosamine (R07816, EC 3.2.1.50). Catalysed by alpha-N-acetylglucosaminidase: 124671219.
